RNA polymerase - Salinimonas iocasae
KEGG pathway salk03020
Organism: Salinimonas iocasae (Prokaryotes > Bacteria > other Gammaproteobacteria > Salinimonas)
The steps and any description are KEGG's general ones. This genome's genes are matched to them by orthology.
Class: Genetic Information Processing > Transcription

[Genes]
- rpoB (FBQ74_01900): DNA-directed RNA polymerase subunit beta [K03043; EC 2.7.7.6]
- rpoC (FBQ74_01905): DNA-directed RNA polymerase subunit beta' [K03046; EC 2.7.7.6]
- rpoA (FBQ74_02415): DNA-directed RNA polymerase subunit alpha [K03040; EC 2.7.7.6]
- rpoZ (FBQ74_00655): DNA-directed RNA polymerase subunit omega [K03060; EC 2.7.7.6]
